One subsystem of EMBL GEMs Thermocrispum agreste DSM 44070, a genome-scale metabolic model of Thermocrispum agreste DSM 44070: 95 reactions and 62 genes.
The model file names no subsystems; reactions are grouped by the subsystem or pathway that their identifiers have in BiGG, VMH, KEGG or MetaCyc, so a group may be only a fragment of its pathway.

1. Adenylate kinase, EC 2.7.4.3
   AMP + ATP <=> 2 ADP  (cytosol)
   Genes: WP_028848734.1

2. Adentylate kinase (GTP), EC 2.7.4.4
   AMP + GTP <=> ADP + GDP  (cytosol)
   Genes: WP_028848734.1

3. Adenylate cyclase, EC 4.6.1.1
   ATP => CAMP + Diphosphate  (cytosol)
   Genes: WP_028847394.1 or WP_084608986.1 or WP_084609284.1

4. 3',5'-cyclic-nucleotide phosphodiesterase, EC 3.1.4.53
   CAMP + H2O => AMP + H+  (cytosol)
   Genes: WP_084609138.1

5. ADPribose diphosphatase, EC 3.6.1.13
   ADPribose + H2O => AMP + 2 H+ + Alpha-D-Ribose 5-phosphate  (cytosol)
   Genes: WP_028848104.1 or WP_028848655.1 or WP_028848930.1 or WP_038045122.1 or WP_051310104.1 or WP_084609126.1

6. ATP amine hydrolysis (spontaneous), EC 3.5.4.18
   ATP + H+ + H2O => ITP + Ammonium  (cytosol)
   Genes: none (spontaneous)

7. Adentylate kinase (ITP)
   AMP + ITP <=> ADP + IDP  (cytosol)
   Genes: WP_028848734.1

8. Nucleoside-triphosphatase (ITP), EC 3.6.1.5
   H2O + ITP => H+ + IDP + Phosphate  (cytosol)
   Genes: WP_038045019.1

9. Nucleoside triphosphate pyrophosphorylase (itp), EC 3.6.1.8
   H2O + ITP => H+ + IMP + Diphosphate  (cytosol)
   Genes: WP_028847933.1

10. Cytosine deaminase, EC 3.5.4.1
   Cytosine + H+ + H2O => Ammonium + Uracil  (cytosol)
   Genes: WP_038045456.1

11. Pyrimidine-nucleoside phosphorylase (uracil), EC 2.4.2.3
   Phosphate + Uridine <=> Alpha-D-Ribose 1-phosphate + Uracil  (cytosol)
   Genes: WP_051309362.1

12. Purine-nucleoside phosphorylase (Adenosine), EC 2.4.2.1
   Adenosine + Phosphate <=> Adenine + Alpha-D-Ribose 1-phosphate  (cytosol)
   Genes: WP_084609386.1

13. Adenine deaminase, EC 3.5.4.2
   Adenine + H+ + H2O => Hypoxanthine + Ammonium  (cytosol)
   Genes: WP_028847839.1

14. Hypoxanthine dehydrogenase, EC 1.17.1.4
   H2O + Hypoxanthine + NAD+ => H+ + NADH + Xanthine  (cytosol)
   Genes: WP_028846505.1

15. Purine-nucleoside phosphorylase (Xanthosine), EC 2.4.2.1
   Phosphate + Xanthosine <=> Alpha-D-Ribose 1-phosphate + Xanthine  (cytosol)
   Genes: WP_084609386.1

16. Purine-nucleoside phosphorylase (Guanosine), EC 2.4.2.15
   Guanosine + Phosphate <=> Guanine + Alpha-D-Ribose 1-phosphate  (cytosol)
   Genes: WP_084609386.1

17. Guanine deaminase, EC 3.5.4.3
   Guanine + H+ + H2O => Ammonium + Xanthine  (cytosol)
   Genes: WP_028848829.1 or WP_084609216.1

18. Xanthine dehydrogenase, EC 1.17.1.4
   H2O + NAD+ + Xanthine => H+ + NADH + Urate  (cytosol)
   Genes: WP_028846505.1

19. Purine-nucleoside phosphorylase (Deoxyguanosine), EC 2.4.2.4
   Deoxyguanosine + Phosphate <=> 2-Deoxy-D-ribose 1-phosphate + Guanine  (cytosol)
   Genes: WP_084609386.1

20. Purine-nucleoside phosphorylase (Deoxyadenosine), EC 2.4.2.1
   Deoxyadenosine + Phosphate <=> 2-Deoxy-D-ribose 1-phosphate + Adenine  (cytosol)
   Genes: WP_084609386.1

21. Purine-nucleoside phosphorylase (Deoxyinosine), EC 2.4.2.4
   Deoxyinosine + Phosphate <=> 2-Deoxy-D-ribose 1-phosphate + Hypoxanthine  (cytosol)
   Genes: WP_084609386.1

22. Thymidine phosphorylase, EC 2.4.2.4
   Phosphate + Thymidine <=> 2-Deoxy-D-ribose 1-phosphate + Thymine  (cytosol)
   Genes: WP_028847318.1

23. Hypoxanthine phosphoribosyltransferase (Hypoxanthine), EC 2.4.2.8
   Hypoxanthine + 5-Phospho-alpha-D-ribose 1-diphosphate => IMP + Diphosphate  (cytosol)
   Genes: WP_051310445.1

24. Purine-nucleoside phosphorylase (Inosine), EC 2.4.2.15
   Inosine + Phosphate <=> Hypoxanthine + Alpha-D-Ribose 1-phosphate  (cytosol)
   Genes: WP_084609386.1

25. Pyrimidine oxygenase
   H+ + NADH + O2 + Uracil => NAD+ + Ureidoacrylate peracid  (cytosol)
   Genes: (WP_028846191.1 and WP_051310125.1) or (WP_028848133.1 and WP_051310125.1)

26. Peroxyureidoacrylate hydrolase, EC 3.5.1.110
   H2O + Ureidoacrylate peracid => Carbamate + H+ + Peroxyaminoacrylate  (cytosol)
   Genes: WP_028846020.1

27. Carbamate deaminase, EC 4.2.1.104
   Carbamate + 2 H+ => CO2 + Ammonium  (cytosol)
   Genes: none (spontaneous)

28. Peroxyaminoacrylate reductase
   NADH + Peroxyaminoacrylate => 3-Aminoacrylate + H2O + NAD+  (cytosol)
   Genes: WP_028846798.1

29. 3-aminoacrylate hydrolase, EC 3.5.1.-
   3-Aminoacrylate + H+ + H2O => Malonate semialdehyde + Ammonium  (cytosol)

30. Uracil phosphoribosyltransferase, EC 2.4.2.9
   5-Phospho-alpha-D-ribose 1-diphosphate + Uracil => Diphosphate + UMP  (cytosol)
   Genes: WP_028848838.1 or WP_051309464.1

31. 5'-nucleotidase (UMP), EC 3.1.3.5
   H2O + UMP => Phosphate + Uridine  (cytosol)
   Genes: WP_028847619.1

32. Uridine kinase  ATPUridine, EC 2.7.1.48
   ATP + Uridine => ADP + H+ + UMP  (cytosol)
   Genes: WP_028848374.1

33. UMP kinase, EC 2.7.4.4
   ATP + UMP <=> ADP + UDP  (cytosol)
   Genes: WP_028847263.1 or WP_028848012.1

34. Uridine kinase (GTP:Uridine), EC 2.7.1.48
   GTP + Uridine => GDP + H+ + UMP  (cytosol)
   Genes: WP_028848374.1

35. Cytidylate kinase (CMP), EC 2.7.4.25
   ATP + CMP <=> ADP + CDP  (cytosol)
   Genes: WP_028847263.1

36. Nucleoside-diphosphate kinase (ATP:CDP), EC 2.7.4.6
   ATP + CDP <=> ADP + CTP  (cytosol)
   Genes: WP_028846358.1

37. Nucleoside-triphosphatase (CTP), EC 3.6.1.5
   CTP + H2O => CDP + H+ + Phosphate  (cytosol)
   Genes: WP_038045019.1

38. Ribonucleoside-diphosphate reductase (CDP), EC 1.17.4.1
   CDP + Reduced thioredoxin => DCDP + H2O + Oxidized thioredoxin  (cytosol)
   Genes: WP_028847432.1 or WP_028848163.1 or (WP_051310348.1 and WP_084609320.1)

39. Cytidylate kinase (dCMP), EC 2.7.4.25
   ATP + DCMP <=> ADP + DCDP  (cytosol)
   Genes: WP_028847263.1

40. Nucleoside-diphosphate kinase (ATP:dCDP), EC 2.7.4.6
   ATP + DCDP <=> ADP + DCTP  (cytosol)
   Genes: WP_028846358.1

41. DCTP deaminase, EC 3.5.4.13
   DCTP + H+ + H2O => DUTP + Ammonium  (cytosol)
   Genes: WP_028847467.1

42. DUTP diphosphatase, EC 3.6.1.23
   DUTP + H2O => DUMP + H+ + Diphosphate  (cytosol)
   Genes: WP_051310242.1

43. 5'-nucleotidase (dUMP), EC 3.1.3.89
   DUMP + H2O => Deoxyuridine + Phosphate  (cytosol)
   Genes: WP_028847619.1 or WP_038044537.1

44. Deoxyuridine kinase (ATP:Deoxyuridine), EC 2.7.1.21
   ATP + Deoxyuridine => ADP + DUMP + H+  (cytosol)
   Genes: WP_028847303.1

45. Thymidylate synthase, EC 2.1.1.45
   DUMP + 5,10-Methylenetetrahydrofolate => 7,8-Dihydrofolate + DTMP  (cytosol)
   Genes: WP_028846497.1

46. DTMP kinase, EC 2.7.4.9
   ATP + DTMP <=> ADP + DTDP  (cytosol)
   Genes: WP_028847688.1 or WP_084609378.1

47. Nucleoside-diphosphate kinase (ATP:dTDP), EC 2.7.4.6
   ATP + DTDP <=> ADP + DTTP  (cytosol)
   Genes: WP_028846358.1

48. Nucleoside triphosphate pyrophosphorylase (dttp), EC 3.6.1.19
   DTTP + H2O => DTMP + H+ + Diphosphate  (cytosol)
   Genes: WP_084609187.1

49. 5'-nucleotidase (dTMP), EC 3.1.3.89
   DTMP + H2O => Phosphate + Thymidine  (cytosol)
   Genes: WP_028847619.1 or WP_038044537.1

50. Thymidine kinase (ATP:thymidine), EC 2.7.1.21
   ATP + Thymidine => ADP + DTMP + H+  (cytosol)
   Genes: WP_028847303.1

51. Uridylate kinase (dUMP), EC 2.7.4.9
   ATP + DUMP <=> ADP + DUDP  (cytosol)
   Genes: WP_084609378.1

52. Nucleoside-diphosphate kinase (ATP:dUDP), EC 2.7.4.6
   ATP + DUDP <=> ADP + DUTP  (cytosol)
   Genes: WP_028846358.1

53. Nucleoside triphosphate pyrophosphorylase (dctp), EC 3.6.1.65
   DCTP + H2O => DCMP + H+ + Diphosphate  (cytosol)
   Genes: WP_038045122.1 or WP_051310104.1 or WP_084609187.1

54. 5'-nucleotidase (dCMP), EC 3.1.3.89
   DCMP + H2O => Deoxycytidine + Phosphate  (cytosol)
   Genes: WP_028847619.1 or WP_038044537.1

55. Deoxycytidine deaminase, EC 3.5.4.5
   Deoxycytidine + H+ + H2O => Deoxyuridine + Ammonium  (cytosol)

56. Nucleoside triphosphate pyrophosphorylase (ctp), EC 3.6.1.8
   CTP + H2O => CMP + H+ + Diphosphate  (cytosol)
   Genes: WP_038045122.1 or WP_051310104.1 or WP_084609187.1

57. Diguanylate cyclase
   2 GTP => 2 Diphosphate + Cyclic diguanosine monophosphate  (cytosol)
   Genes: WP_028846879.1 or WP_028847428.1 or WP_028847547.1 or WP_084608758.1 or WP_084609058.1 or WP_084609138.1 or WP_084609234.1 or WP_084609270.1

58. GTP diphosphohydrolase, EC 3.6.1.5
   GTP + 2 H2O => GMP + 2 H+ + 2 Phosphate  (cytosol)
   Genes: WP_028846201.1

59. Guanylate kinase (GMP:ATP), EC 2.7.4.8
   ATP + GMP <=> ADP + GDP  (cytosol)
   Genes: WP_028846166.1

60. 5'-nucleotidase (GMP), EC 3.1.3.5
   GMP + H2O => Guanosine + Phosphate  (cytosol)
   Genes: WP_028847619.1

61. GTP amine hydrolysis (spontaneous)
   GTP + H+ + H2O => Ammonium + XTP  (cytosol)
   Genes: none (spontaneous)

62. Nucleoside triphosphate pyrophosphorylase (xtp), EC 3.6.1.66
   H2O + XTP => H+ + Diphosphate + Xanthosine 5'-phosphate  (cytosol)
   Genes: WP_028847933.1

63. 5'-nucleotidase (XMP), EC 3.1.3.5
   H2O + Xanthosine 5'-phosphate => Phosphate + Xanthosine  (cytosol)
   Genes: WP_028847619.1

64. Xanthosine hydrolase, EC 3.2.2.1
   H2O + Xanthosine => D-Ribose + Xanthine  (cytosol)
   Genes: WP_028846668.1

65. Inosine hydrolase, EC 3.2.2.8
   H2O + Inosine => Hypoxanthine + D-Ribose  (cytosol)
   Genes: WP_028846668.1

66. Linear diguanylate phosphodiesterase
   H2O + 5-Phosphoguanylyl(3->5)guanosine => 2 GMP + H+  (cytosol)

67. Nucleoside-diphosphate kinase (ATP:GDP), EC 2.7.4.6
   ATP + GDP <=> ADP + GTP  (cytosol)
   Genes: WP_028846358.1

68. Nucleoside-diphosphate kinase (ATP:UDP), EC 2.7.4.6
   ATP + UDP <=> ADP + UTP  (cytosol)
   Genes: WP_028846358.1

69. Nucleoside triphosphate pyrophosphorylase (utp), EC 3.6.1.8
   H2O + UTP => H+ + Diphosphate + UMP  (cytosol)
   Genes: WP_084609187.1

70. Nicotinate-nucleotide adenylyltransferase, EC 2.7.7.18
   ATP + H+ + Nicotinate D-ribonucleotide <=> Deamino-NAD+ + Diphosphate  (cytosol)
   Genes: WP_028848930.1 or WP_084608860.1

71. 5'-nucleotidase (CMP), EC 3.1.3.91
   CMP + H2O => Cytidine + Phosphate  (cytosol)
   Genes: WP_028847619.1

72. Cytidine deaminase, EC 3.5.4.5
   Cytidine + H+ + H2O => Ammonium + Uridine  (cytosol)
   Genes: WP_038044867.1

73. ATP:cytidine 5'-phosphotransferase, EC 2.7.1.48
   ATP + Cytidine => ADP + CMP + H+  (cytosol)
   Genes: WP_028848374.1

74. Cytidine kinase (GTP), EC 2.7.1.48
   Cytidine + GTP => CMP + GDP + H+  (cytosol)
   Genes: WP_028848374.1

75. 5'-nucleotidase (AMP), EC 3.1.3.5
   AMP + H2O => Adenosine + Phosphate  (cytosol)
   Genes: WP_028847619.1

76. Adenosine kinase, EC 2.7.1.74
   Adenosine + ATP => ADP + AMP + H+  (cytosol)
   Genes: WP_051310283.1

77. Nucleoside-triphosphatase (GTP), EC 3.6.5.6
   GTP + H2O => GDP + H+ + Phosphate  (cytosol)
   Genes: WP_038045019.1

78. Nucleoside triphosphate pyrophosphorylase (gtp), EC 3.6.1.8
   GTP + H2O => GMP + H+ + Diphosphate  (cytosol)
   Genes: WP_084609187.1

79. Nucleoside triphosphate pyrophosphorylase (atp), EC 3.6.1.8
   ATP + H2O => AMP + H+ + Diphosphate  (cytosol)
   Genes: WP_084609187.1

80. Nucleoside triphosphate tripolyhydrolase
   GTP + H2O => Guanosine + Inorganic triphosphate  (cytosol)
   Genes: WP_028846407.1

81. Ribonucleoside-diphosphate reductase (ADP), EC 1.17.4.1
   ADP + Reduced thioredoxin => DADP + H2O + Oxidized thioredoxin  (cytosol)
   Genes: WP_028847432.1 or WP_028848163.1 or (WP_051310348.1 and WP_084609320.1)

82. Deoxyadenylate kinase, EC 2.7.4.3
   ATP + DAMP <=> ADP + DADP  (cytosol)
   Genes: WP_051310105.1

83. Nucleoside-diphosphate kinase (ATP:dADP), EC 2.7.4.6
   ATP + DADP <=> ADP + DATP  (cytosol)
   Genes: WP_028846358.1

84. DATP amine hydrolysis (spontaneous)
   DATP + H+ + H2O => DITP + Ammonium  (cytosol)
   Genes: none (spontaneous)

85. Nucleoside triphosphate pyrophosphorylase (ditp), EC 3.6.1.66
   DITP + H2O => DIMP + H+ + Diphosphate  (cytosol)
   Genes: WP_028847933.1

86. 5'-nucleotidase (dIMP)
   DIMP + H2O => Deoxyinosine + Phosphate  (cytosol)
   Genes: WP_038044537.1

87. Nucleoside triphosphate pyrophosphorylase (datp), EC 3.6.1.19
   DATP + H2O => DAMP + H+ + Diphosphate  (cytosol)
   Genes: WP_051310058.1 or WP_084609187.1

88. 5'-nucleotidase (dAMP), EC 3.1.3.89
   DAMP + H2O => Deoxyadenosine + Phosphate  (cytosol)
   Genes: WP_028847619.1 or WP_038044537.1

89. Ribonucleoside-diphosphate reductase (GDP), EC 1.17.4.1
   GDP + Reduced thioredoxin => DGDP + H2O + Oxidized thioredoxin  (cytosol)
   Genes: WP_028847432.1 or WP_028848163.1 or (WP_051310348.1 and WP_084609320.1)

90. Deoxyguanylate kinase (dGMP:ATP), EC 2.7.4.8
   ATP + DGMP <=> ADP + DGDP  (cytosol)
   Genes: WP_028846166.1

91. Nucleoside-diphosphate kinase (ATP:dGDP), EC 2.7.4.6
   ATP + DGDP <=> ADP + DGTP  (cytosol)
   Genes: WP_028846358.1

92. Nucleoside triphosphate pyrophosphorylase (dgtp), EC 3.6.1.19
   DGTP + H2O => DGMP + H+ + Diphosphate  (cytosol)
   Genes: WP_084609187.1

93. 5'-nucleotidase (dGMP), EC 3.1.3.89
   DGMP + H2O => Deoxyguanosine + Phosphate  (cytosol)
   Genes: WP_028847619.1 or WP_038044537.1

94. Nucleoside triphosphate tripolyhydrolase, EC 3.1.5.1
   DGTP + H2O => Deoxyguanosine + Inorganic triphosphate  (cytosol)
   Genes: WP_028846407.1

95. Ribonucleoside-diphosphate reductase (UDP), EC 1.17.4.1
   Reduced thioredoxin + UDP => DUDP + H2O + Oxidized thioredoxin  (cytosol)
   Genes: WP_028847432.1 or WP_028848163.1 or (WP_051310348.1 and WP_084609320.1)

Genes: WP_028847839.1, WP_028848734.1, WP_028847394.1, WP_084608986.1, WP_084609284.1, WP_051310283.1, WP_028848104.1, WP_028848655.1, WP_028848930.1, WP_038045122.1, WP_051310104.1, WP_084609126.1, WP_038045456.1, WP_038044867.1, WP_028848374.1, WP_028847263.1, WP_051310105.1, WP_028847467.1, WP_028846166.1, WP_028846879.1, WP_028847428.1, WP_028847547.1, WP_084608758.1, WP_084609058.1, WP_084609138.1, WP_084609234.1, WP_084609270.1, WP_028847688.1, WP_084609378.1, WP_028847303.1, WP_051310242.1, WP_028846201.1, WP_028848829.1, WP_084609216.1, WP_028846505.1, WP_051310445.1, WP_028846668.1, WP_028846358.1, WP_084608860.1, WP_028847619.1, WP_038044537.1, WP_038045019.1, WP_084609187.1, WP_028847933.1, WP_051310058.1, WP_028846407.1, WP_028846798.1, WP_084609386.1, WP_051309362.1, WP_028846191.1, WP_051310125.1, WP_028848133.1, WP_028847432.1, WP_028848163.1, WP_051310348.1, WP_084609320.1, WP_028847318.1, WP_028846497.1, WP_028848012.1, WP_028848838.1, WP_051309464.1, WP_028846020.1

Subsystem: Nucleotide Salvage Pathway